Fatty acid biosynthesis in Canicola haemoglobinophilus

Class: Lipid metabolism. Proteins placed by automatic annotation (unreviewed entries).

Member: enoyl-[acyl-carrier-protein] reductase (NADH) (EC 1.3.1.9). Genes: fabI (NCTC1659_02295, A0A1V4B028)
  a 2,3-saturated acyl-[ACP] + NAD(+) = a (2E)-enoyl-[ACP] + NADH + H(+) [RHEA:10240]
Member: beta-ketoacyl-[acyl-carrier-protein] synthase III (EC 2.3.1.180). Genes: fabH (NCTC1659_01155, A0A1V4B2E5)
  malonyl-[ACP] + acetyl-CoA + H(+) = 3-oxobutanoyl-[ACP] + CO2 + CoA [RHEA:12080]
Member: 3-hydroxyacyl-[acyl-carrier-protein] dehydratase (EC 4.2.1.59); trans-2-decenoyl-[acyl-carrier-protein] isomerase (EC 5.3.3.14). Genes: fabA (NCTC1659_01995, A0A1V4B385)
  a (3R)-hydroxyacyl-[ACP] = a (2E)-enoyl-[ACP] + H2O [RHEA:13097]
  (3R)-hydroxydecanoyl-[ACP] = (2E)-decenoyl-[ACP] + H2O [RHEA:41860]
  (2E)-decenoyl-[ACP] = (3Z)-decenoyl-[ACP] [RHEA:23568]
Member: 3-oxoacyl-[acyl-carrier-protein] reductase (EC 1.1.1.100). Genes: fabG (NCTC1659_01153, A0A1V4B2D7)
  a (3R)-hydroxyacyl-[ACP] + NADP(+) = a 3-oxoacyl-[ACP] + NADPH + H(+) [RHEA:17397]
Member: beta-ketoacyl-[acyl-carrier-protein] synthase I (EC 2.3.1.41). Genes: fabB (NCTC1659_02292, A0A1V4B034)
  a fatty acyl-[ACP] + malonyl-[ACP] + H(+) = a 3-oxoacyl-[ACP] + holo-[ACP] + CO2 [RHEA:22836]
  (3Z)-decenoyl-[ACP] + malonyl-[ACP] + H(+) = 3-oxo-(5Z)-dodecenoyl-[ACP] + holo-[ACP] + CO2 [RHEA:54940]
Other members. Genes: acpP (NCTC1659_01152, A0A1V4B2C3), accB (NCTC1659_00166, A0A1V4B2S3)
